L-valine biosynthesis in Gemmata massiliana

Class: Amino-acid biosynthesis. Proteins placed by automatic annotation (unreviewed entries).

Sub-pathway: L-valine from pyruvate
Step 1 of 4: acetolactate synthase (EC 2.2.1.6). Genes: SOIL9_62530 (A0A6P2CR56), SOIL9_82260 (A0A6P2DH06)
  2 pyruvate + H(+) = (2S)-2-acetolactate + CO2 [RHEA:25249]
Step 3 of 4: dihydroxy-acid dehydratase (EC 4.2.1.9). Genes: ilvD (SOIL9_32440, A0A6P2D4X3)
  (2R)-2,3-dihydroxy-3-methylbutanoate = 3-methyl-2-oxobutanoate + H2O [RHEA:24809]
  (2R,3R)-2,3-dihydroxy-3-methylpentanoate = (S)-3-methyl-2-oxopentanoate + H2O [RHEA:27694]
Step 4 of 4: branched-chain-amino-acid transaminase (EC 2.6.1.42). Genes: ilvE (SOIL9_68000, A0A6P2CT97)
  L-leucine + 2-oxoglutarate = 4-methyl-2-oxopentanoate + L-glutamate [RHEA:18321]
  L-valine + 2-oxoglutarate = 3-methyl-2-oxobutanoate + L-glutamate [RHEA:24813]
  L-isoleucine + 2-oxoglutarate = (S)-3-methyl-2-oxopentanoate + L-glutamate [RHEA:24801]

Not placed at a step:
Other members. Genes: SOIL9_27260 (A0A6P2D0W2)
